A KEGG organism pathway
Organism: Sulfurovum mangrovi (Prokaryotes > Bacteria > Campylobacterota > Sulfurovum)
Projected from a reference pathway through KEGG orthologs, so not all of it need apply to this organism.

Reaction sequence 1
Step 1: Phosphatidate => CDP-diacylglycerol. CTP + Phosphatidate <=> Diphosphate + CDP-diacylglycerol (R01799, EC 2.7.7.41). Catalysed by phosphatidate cytidylyltransferase: LN246_00865.
Step 2: CDP-diacylglycerol => Phosphatidylserine. CDP-diacylglycerol + L-Serine <=> CMP + Phosphatidylserine (R01800, EC 2.7.8.8). Catalysed by CDP-diacylglycerol---serine O-phosphatidyltransferase: LN246_12000.
Step 3: Phosphatidylserine => Phosphatidylethanolamine. Phosphatidylserine <=> Phosphatidylethanolamine + CO2 (R02055, EC 4.1.1.65). Catalysed by phosphatidylserine decarboxylase: LN246_05225.

Further reactions
- sn-Glycero-3-phosphocholine => sn-Glycerol 3-phosphate + Choline. sn-Glycero-3-phosphocholine + H2O <=> Choline + sn-Glycerol 3-phosphate (R01030, EC 3.1.4.46). Catalysed by glycerophosphoryl diester phosphodiesterase: LN246_08930.
- sn-Glycerol 3-phosphate <=> Glycerone phosphate. sn-Glycerol 3-phosphate + NAD+ <=> Glycerone phosphate + NADH + H+ (R00842, EC 1.1.1.94). Catalysed by glycerol-3-phosphate dehydrogenase (NAD(P)+): LN246_09230.
- 1-Acyl-sn-glycerol 3-phosphate => Phosphatidate. Phosphatidate + CoA <=> 1-Acyl-sn-glycerol 3-phosphate + Acyl-CoA (R02241, EC 2.3.1.51). Catalysed by 1-acyl-sn-glycerol-3-phosphate acyltransferase: LN246_03510, LN246_07365.
- sn-Glycerol 3-phosphate <=> Glycerone phosphate. sn-Glycerol 3-phosphate + NADP+ <=> Glycerone phosphate + NADPH + H+ (R00844, EC 1.1.1.94). Catalysed by glycerol-3-phosphate dehydrogenase (NAD(P)+): LN246_09230.
- sn-Glycerol 3-phosphate => 1-Acyl-sn-glycerol 3-phosphate. Acyl phosphate + sn-Glycerol 3-phosphate <=> 1-Acyl-sn-glycerol 3-phosphate + Orthophosphate (R12241, EC 2.3.1.275). Catalysed by acyl phosphate:glycerol-3-phosphate acyltransferase: plsY (LN246_11085).
- sn-Glycero-3-phosphoethanolamine => Ethanolamine + sn-Glycerol 3-phosphate. sn-Glycero-3-phosphoethanolamine + H2O <=> Ethanolamine + sn-Glycerol 3-phosphate (R01470, EC 3.1.4.46). Catalysed by glycerophosphoryl diester phosphodiesterase: LN246_08930.
- 2-Acyl-sn-glycero-3-phosphoethanolamine => Phosphatidylethanolamine. Acyl-[acyl-carrier protein] + 2-Acyl-sn-glycero-3-phosphoethanolamine <=> Acyl-carrier protein + Phosphatidylethanolamine (R04864, EC 2.3.1.40). Catalysed by acyl-[acyl-carrier-protein]-phospholipid O-acyltransferase / long-chain-fatty-acid--[acyl-carrier-protein] ligase: LN246_05365.
- CDP-diacylglycerol => Phosphatidylglycerophosphate. CDP-diacylglycerol + sn-Glycerol 3-phosphate <=> CMP + Phosphatidylglycerophosphate (R01801, EC 2.7.8.5). Catalysed by CDP-diacylglycerol---glycerol-3-phosphate 3-phosphatidyltransferase: pgsA (LN246_03895), LN246_07090.
- Phosphatidylglycerophosphate => Phosphatidylglycerol. Phosphatidylglycerophosphate + H2O <=> Phosphatidylglycerol + Orthophosphate (R02029, EC 3.1.3.27). Catalysed by phosphatidylglycerophosphatase A: LN246_02530, LN246_15175.

This pathway is Glycerophospholipid metabolism - Sulfurovum mangrovi.
KEGG pathway smab00564
Class: Metabolism > Lipid metabolism

Modules complete in this genome
- Phosphatidylethanolamine (PE) biosynthesis, PA => PS => PE (M00093)
